Organism: Solanum lycopersicum

Inferred computationally, by protein orthology, from the curated rice pathway; names of forms and residue numbers follow that pathway's proteins.

Steps:

Step 1. glutamate synthesis (NADH dependent) plastidic
Inputs: NADH + H+ + L-Gln + 2OG
Outputs: NAD+ + 2 L-Glu
Location: plastid stroma
Enzyme or catalyst: LOC101254281, glutamate synthase (NADH) activity (EC 1.4.1.14)
Where:
  L-Gln = L-glutamine zwitterion
  2OG = 2-oxoglutarate(2-)
  L-Glu = L-glutamate(1-)
Follows, from another pathway: Formation of L-Gln from L-Glu in cytosol

Genes (1): LOC101254281

These steps make up the pathway: Glutamate biosynthesis IV
Plant Reactome R-SLY-1119535; GO: L-glutamate biosynthetic process (GO:0097054)

Part of: Amino acid biosynthesis